Oxidative phosphorylation in Glycomyces paridis

Class: Energy metabolism. Proteins placed by automatic annotation (unreviewed entries).

Member: cytochrome-c oxidase (EC 7.1.1.9). Genes: ctaD (E9998_23865, A0A4S8NWR0)
  4 Fe(II)-[cytochrome c] + O2 + 8 H(+)(in) = 4 Fe(III)-[cytochrome c] + 2 H2O + 4 H(+)(out) [RHEA:11436]
